GAGE12F
Organism: Homo sapiens
Evidence: text mining, prediction, high-throughput screens or automatic expansion of pathway diagrams; not curated as such by hand
Identifier: P0CL80
Protein name: G antigen 12F

Text-mined or predicted regulation:
1. Transcription factors without a cited paper, each regulates transcription of GAGE12F: EP300, FOSL2, FOXA1, FOXA2, GATA2, HDAC2, HEY1, HNF4A, HNF4G, JUND, RXRA, SP1, TAL1, TCF4, USF1 [ENCODE-distal]